MapMan bin: Chromatin organisation > post-translational histone modification > histone deacetylation > HD1 histone deacetylase family > class-II histone deacetylase
Species: Citrus clementina
Database: MapMan bin assignment (PLAZA 5.0)
Identifier: 12.3.2.1.2
Parent bin: Chromatin organisation > post-translational histone modification > histone deacetylation > HD1 histone deacetylase family

Genes assigned to this bin (4):
LOC18034323 LOC18041873 LOC18048666 LOC18049031
